Comamonas testosteroni G1

Carbohydrate-active enzymes of this genome, by CAZy family (locus or protein name [GenBank protein]).
Taxonomy ID: 285
Lineage: cellular organisms; Bacteria; Pseudomonadati; Pseudomonadota; Betaproteobacteria; Burkholderiales; Comamonadaceae; Comamonas
Glycoside Hydrolases (GH) in 16 proteins; GlycosylTransferases (GT) in 18 proteins; Carbohydrate Esterases (CE) in 3 proteins; Carbohydrate-Binding Modules (CBM) in 5 proteins

GH3 (1): IYN88_01205 (NagZ) [QQN70078.1]
GH23 (6): IYN88_01645 [QQN70156.1]; IYN88_14610 [QQN68047.1]; IYN88_18995 [QQN68814.1]; IYN88_00290 [QQN69904.1]; IYN88_02370 [QQN70294.1]; IYN88_09355 [QQN71573.1]
GH23+CBM50 (1): IYN88_22625 [QQN69448.1]
GH24 (2): IYN88_22755 [QQN72452.1]; IYN88_13295 [QQN67812.1]
GH73 (2): IYN88_04140 (FlgJ) [QQN70619.1]; IYN88_04865 (FlgJ) [QQN70748.1]
GH102 (1): IYN88_06855 [QQN71116.1]
GH103 (2): IYN88_13570 (MltB) [QQN67859.1]; IYN88_11765 [QQN72015.1]
GHnc (1): IYN88_23155 (MltG) [QQN69542.1]
GT2 (1): IYN88_06045 [QQN70962.1]
GT4 (3): IYN88_09635 [QQN71624.1]; IYN88_09615 [QQN71620.1]; IYN88_06020 [QQN70957.1]
GT19 (1): IYN88_14740 (LpxB) [QQN68067.1]
GT25 (1): IYN88_06025 [QQN70958.1]
GT28 (1): IYN88_10145 (MurG) [QQN71721.1]
GT30 (1): IYN88_19665 [QQN68915.1]
GT51 (5): IYN88_07210 [QQN71183.1]; IYN88_10200 (MtgA) [QQN71732.1]; IYN88_02890 [QQN70389.1]; IYN88_01445 (PbpC) [QQN70123.1]; IYN88_07160 [QQN72248.1]
GT104 (1): IYN88_22455 (EarP) [QQN69416.1]
GT119 (2): IYN88_10140 (FtsW) [QQN71720.1]; IYN88_10225 (RodA) [QQN71737.1]
GT121 (1): IYN88_06030 [QQN70959.1]
GTnc (1): IYN88_06015 [QQN72238.1]
CE4 (2): IYN88_12170 (PuuE) [QQN72088.1]; IYN88_13940 (PuuE) [QQN67927.1]
CE11 (1): IYN88_10175 [QQN71727.1]
CBM50 (4): IYN88_06900 [QQN71124.1]; IYN88_09495 (LysM) [QQN71596.1]; IYN88_02020 [QQN70228.1]; IYN88_14350 [QQN67999.1]